Gut microbiome atlas model msp_0425: Porphyrin and chlorophyll metabolism
Organism: unclassified Clostridiales 6 (metagenomic species pangenome msp_0425)
40 reactions.
The model file names no subsystems; reactions are grouped by the subsystem or pathway that their identifiers have in BiGG, VMH, KEGG or MetaCyc, so a group may be only a fragment of its pathway.

1. 5-Aminolevulinate hydro-lyase(adding 5-aminolevulinate and, EC 4.2.1.24
   2 5-Aminolevulinate -> 2 H2O + H+ + Porphobilinogen  (cytosol)

2. Porphobilinogen ammonia-lyase (polymerizing), EC 2.5.1.61, 4.3.1.8
   H2O + 4 Porphobilinogen -> 4 NH3 + Hydroxymethylbilane  (cytosol)

3. Hydroxymethylbilane hydro-lyase(cyclizing), EC 4.2.1.75
   Hydroxymethylbilane <-> H2O + UroporphyrinogenIII  (cytosol)

4. Uroporphyrinogen-III carboxy-lyase, EC 4.1.1.37
   4 H+ + UroporphyrinogenIII <-> 4 CO2 + CoproporphyrinogenIII  (cytosol)

5. coproporphyrinogen-III:S-adenosyl-L-methionine, EC 1.3.99.22
   2 S-Adenosyl-L-methionine + CoproporphyrinogenIII <-> 2 CO2 + 2 L-Methionine + ProtoporphyrinogenIX + 2 5'-Deoxyadenosine  (cytosol)

6. (S)-4-Amino-5-oxopentanoate 4,5-aminomutase, EC 5.4.3.8
   5-Aminolevulinate <-> L-Glutamate1-semialdehyde  (cytosol)

7. L-glutamate-semialdehyde: NADP+, EC 1.2.1.70
   NADPH + H+ + L-Glutamyl-tRNA-Glu <-> NADP + L-Glutamate1-semialdehyde + tRNA-Glu  (cytosol)

8. L-Glutamate:tRNA(Glu) ligase (AMP-forming), EC 6.1.1.17, 6.1.1.24
   ATP + L-Glutamate + H+ + tRNA-Glu -> PPi + AMP + L-Glutamyl-tRNA-Glu  (cytosol)

9. S-Adenosyl-L-methionine:uroporphyrin-III C-methyltransferase, EC 4.99.1.4
   2 H+ + Siroheme -> Sirohydrochlorin + Fe2+  (cytosol)

10. S-Adenosyl-L-methionine:uroporphyrin-III C-methyltransferase, EC 1.3.1.76, 2.1.1.107
   NADH + H+ + Sirohydrochlorin -> NAD + Precorrin 2  (cytosol)

11. Fe(II):oxygen oxidoreductase, EC 1.16.3.1
   O2 + 4 H+ + 4 Fe2+ -> 2 H2O + 4 fe3  (cytosol)

12. Protoporphyrin ferro-lyase, EC 4.99.1.1
   Protoporphyrin + Fe2+ -> Heme + 2 H+  (cytosol)

13. Nicotinate-nucleotide:dimethylbenzimidazole, EC 2.4.2.21
   Nicotinate ribonucleotide + Dimethylbenzimidazole <-> H+ + Niacin + alpha-Ribazole 5'-phosphate  (cytosol)

14. alpha-ribazole 5-phosphate phosphatase, EC 3.1.3.73
   H2O + alpha-Ribazole 5'-phosphate -> Phosphate + H+ + alpha-Ribazole  (cytosol)

15. Adenosylcobalamin 5'-phosphate synthase, EC 2.7.8.26
   alpha-Ribazole + Adenosylcobinamide-GDP <-> GMP + Calomide  (cytosol)

16. cob(I)alamin adenosyltransferase, EC 2.5.1.17
   ATP + Cbl <-> Calomide + Triphosphate  (cytosol)

17. ATP:cob(I)yrinic acid-a,c-diamide Cobeta-adenosyltransferase, EC 2.5.1.17
   Triphosphate + Adenosyl cobyrinate diamide -> ATP + Cob(I)yrinate diamide  (cytosol)

18. ATP:cobinamide Cobeta-adenosyltransferase, EC 2.5.1.17
   Triphosphate + Adenosyl cobinamide -> ATP + Cobinamide  (cytosol)

19. Uroporphyrinogen I carboxy-lyase, EC 4.1.1.37
   4 H+ + UroporphyrinogenI <-> 4 CO2 + CoproporphyrinogenI  (cytosol)

20. precorrin-6Y:NADP+ oxidoreductase, EC 1.3.1.54
   NADP + Precorrin 6B <-> NADPH + H+ + Precorrin 6A  (cytosol)

21. adenosylcobyric acid synthase (glutamine-hydrolysing), EC 6.3.5.10
   4 H2O + 4 ATP + 4 L-Glutamine + Adenosyl cobyrinate diamide <-> 4 ADP + 4 Phosphate + 4 L-Glutamate + 4 H+ + Adenosylcobyric acid  (cytosol)

22. rxn06887, EC 6.3.5.9
   2 H2O + 2 ATP + 2 L-Glutamine + Hydrogenobyrinate <-> 2 ADP + 2 Phosphate + 2 L-Glutamate + 2 H+ + Hydrogenobyrinate diamide  (cytosol)

23. rxn06979, EC 6.3.1.-
   2 H2O + 2 ATP + 2 L-Glutamine + Cobyrinate <-> 2 ADP + 2 Phosphate + 2 L-Glutamate + 2 H+ + Cob(II)yrinate diamide  (cytosol)

24. adenosylcobyric acid:(R)-1-aminopropan-2-yl phosphate ligase, EC 6.3.1.10
   ATP + (R)-1-Aminopropan-2-yl phosphate + Adenosylcobyric acid <-> ADP + Phosphate + 2 H+ + Adenosyl cobinamide phosphate  (cytosol)

25. Adenosyl cobinamide kinase, EC 2.7.1.156
   ADP + H+ + Adenosyl cobinamide phosphate -> ATP + Adenosyl cobinamide  (cytosol)

26. adenosylcobyric acid:(R)-1-aminopropan-2-ol ligase (ADP-forming), EC 6.3.1.10
   ADP + Phosphate + H+ + Adenosyl cobinamide -> ATP + 1-Aminopropan-2-ol + Adenosylcobyric acid  (cytosol)

27. Adenosyl cobinamide phosphate guanyltransferase, EC 2.7.7.62
   GTP + H+ + Adenosyl cobinamide phosphate <-> PPi + Adenosylcobinamide-GDP  (cytosol)

28. rxn04413, EC 2.7.1.156
   GDP + H+ + Adenosyl cobinamide phosphate -> GTP + Adenosyl cobinamide  (cytosol)

29. sirohydrochlorin cobalt-lyase, EC 4.99.1.3
   Cobalt-precorrin 2 -> 2 H+ + Co2+ + Sirohydrochlorin  (cytosol)

30. precorrin-6A reductase, EC 1.3.1.54
   NADPH + H+ + Cobalt-precorrin 6 <-> NADP + Cobalt-precorrin 6B  (cytosol)

31. precorrin-8X methylmutase, EC 5.4.1.2
   Cobalt-precorrin 8 <-> Cobyrinate  (cytosol)

32. L-threonine-O-3-phosphate carboxy-lyase, EC 4.1.1.81
   H+ + L-Threonine phosphate -> CO2 + (R)-1-Aminopropan-2-yl phosphate  (cytosol)

33. S-Adenosyl-L-methionine:1-precorrin-6Y C5,15-methyltransferase, EC 2.1.1.132
   2 S-Adenosyl-L-methionine + Precorrin 6B <-> CO2 + 2 S-Adenosyl-homocysteine + 2 H+ + Precorrin 8  (cytosol)

34. S-Adenosyl-L-methionine:precorrin-3B C17-methyltransferase, EC 2.1.1.131
   S-Adenosyl-L-methionine + Precorrin 3B <-> S-Adenosyl-homocysteine + 2 H+ + Precorrin 4  (cytosol)

35. S-adenosyl-L-methionine:precorrin-4 C11 methyltransferase, EC 2.1.1.133
   S-Adenosyl-L-methionine + Precorrin 4 <-> S-Adenosyl-homocysteine + H+ + Precorrin 5  (cytosol)

36. precorrin-3B C17-methyltransferase, EC 2.1.1.131
   S-Adenosyl-L-methionine + Cobalt-precorrin 3 <-> S-Adenosyl-homocysteine + H+ + Cobalt-precorrin 4  (cytosol)

37. cobalt-precorrin-4 methyltransferase, EC 2.1.1.133
   S-Adenosyl-L-methionine + Cobalt-precorrin 4 <-> S-Adenosyl-homocysteine + Cobalt-precorrin 5  (cytosol)

38. rxn07587, EC 2.1.1.195
   S-Adenosyl-homocysteine + H+ + Cobalt-precorrin 6 -> S-Adenosyl-L-methionine + Cobalt-precorrin 5B  (cytosol)

39. rxn07586, EC 3.7.1.12
   H+ + Acetaldehyde + Cobalt-precorrin 5B -> H2O + Cobalt-precorrin 5  (cytosol)

40. Precorrin 8X 11,12-methylmutase, EC 5.4.1.2
   H+ + Precorrin 8 <-> Hydrogenobyrinate  (cytosol)